A KEGG organism pathway
Organism: Leptospira gorisiae (Prokaryotes > Bacteria > Spirochaetota > Leptospira)
Genes are placed on KEGG's reference pathway by orthology. The organism may not use every step.
Only part of this genome's gene assignments is listed here.

## Reaction sequence 1 (genes listed for only part of it)
(1) D-Glyceraldehyde 3-phosphate + Pyruvate <=> 1-Deoxy-D-xylulose 5-phosphate. Pyruvate + D-Glyceraldehyde 3-phosphate <=> 1-Deoxy-D-xylulose 5-phosphate + CO2 (R05636, EC 2.2.1.7). Catalysed by 1-deoxy-D-xylulose-5-phosphate synthase: dxs (AB3N59_12320).
(2) 1-Deoxy-D-xylulose 5-phosphate => 2-C-Methyl-D-erythritol 4-phosphate. 2-C-Methyl-D-erythritol 4-phosphate + NADP+ <=> 1-Deoxy-D-xylulose 5-phosphate + NADPH + H+ (R05688, EC 1.1.1.267). Catalysed by 1-deoxy-D-xylulose-5-phosphate reductoisomerase: dxr (AB3N59_12355).
(3) 2-C-Methyl-D-erythritol 4-phosphate => 4-(Cytidine 5'-diphospho)-2-C-methyl-D-erythritol. Reaction R05633.
(4) 4-(Cytidine 5'-diphospho)-2-C-methyl-D-erythritol => 2-Phospho-4-(cytidine 5'-diphospho)-2-C-methyl-D-erythritol. Reaction R05634.
(5) 2-Phospho-4-(cytidine 5'-diphospho)-2-C-methyl-D-erythritol => 2-C-Methyl-D-erythritol 2,4-cyclodiphosphate. 2-Phospho-4-(cytidine 5'-diphospho)-2-C-methyl-D-erythritol <=> 2-C-Methyl-D-erythritol 2,4-cyclodiphosphate + CMP (R05637, EC 4.6.1.12). Catalysed by 2-C-methyl-D-erythritol 2,4-cyclodiphosphate synthase: ispF (AB3N59_15645).
(6) 2-C-Methyl-D-erythritol 2,4-cyclodiphosphate => 1-Hydroxy-2-methyl-2-butenyl 4-diphosphate. 2-C-Methyl-D-erythritol 2,4-cyclodiphosphate + 2 Reduced ferredoxin <=> 1-Hydroxy-2-methyl-2-butenyl 4-diphosphate + H2O + 2 Oxidized ferredoxin (R08689, EC 1.17.7.1). Catalysed by (E)-4-hydroxy-3-methylbut-2-enyl-diphosphate synthase: ispG (AB3N59_12540). Alternatively: 1-Hydroxy-2-methyl-2-butenyl 4-diphosphate + H2O + Oxidized flavodoxin <=> 2-C-Methyl-D-erythritol 2,4-cyclodiphosphate + Reduced flavodoxin (R10859, EC 1.17.7.3). Catalysed by (E)-4-hydroxy-3-methylbut-2-enyl-diphosphate synthase: ispG.
(7) 1-Hydroxy-2-methyl-2-butenyl 4-diphosphate => Isopentenyl diphosphate. 1-Hydroxy-2-methyl-2-butenyl 4-diphosphate + 2 Reduced ferredoxin + 2 H+ <=> Isopentenyl diphosphate + 2 Oxidized ferredoxin + H2O (R05884, EC 1.17.7.4). Catalysed by 4-hydroxy-3-methylbut-2-en-1-yl diphosphate reductase: ispH (AB3N59_09405).
(8) Isopentenyl diphosphate <=> Dimethylallyl diphosphate. Reaction R01123.

## Further reactions
* 1-Hydroxy-2-methyl-2-butenyl 4-diphosphate => Dimethylallyl diphosphate. Dimethylallyl diphosphate + 2 Oxidized ferredoxin + H2O <=> 1-Hydroxy-2-methyl-2-butenyl 4-diphosphate + 2 Reduced ferredoxin + 2 H+ (R08210, EC 1.17.7.4). Catalysed by 4-hydroxy-3-methylbut-2-en-1-yl diphosphate reductase: ispH.
* trans,trans-Farnesyl diphosphate => di-trans,poly-cis-Undecaprenyl diphosphate. trans,trans-Farnesyl diphosphate + 8 Isopentenyl diphosphate <=> di-trans,poly-cis-Undecaprenyl diphosphate + 8 Diphosphate (R06447, EC 2.5.1.31). Catalysed by undecaprenyl diphosphate synthase: AB3N59_12365.

Name of this pathway: Terpenoid backbone biosynthesis - Leptospira gorisiae
KEGG pathway lgor00900
Class: Metabolism > Metabolism of terpenoids and polyketides
